Glycolate biosynthesis in Shewanella amazonensis SB2B

Class: Organic acid metabolism. Proteins placed by automatic annotation (unreviewed entries).

Sub-pathway: glycolate from 2-phosphoglycolate
Step 1 of 1: phosphoglycolate phosphatase (EC 3.1.3.18). Genes: gph (Sama_3361, A1SB07)
  2-phosphoglycolate + H2O = glycolate + phosphate [RHEA:14369]
